A KEGG organism pathway
Organism: Methylocapsa polymorpha (Prokaryotes > Bacteria > Alphaproteobacteria > Methylocapsa)
Projected from a reference pathway through KEGG orthologs, so not all of it need apply to this organism.

## Reactions
* Phosphatidylcholine => Choline phosphate + 1,2-Diacyl-sn-glycerol. Phosphatidylcholine + H2O <=> 1,2-Diacyl-sn-glycerol + Choline phosphate (R01312, EC 3.1.4.3). Catalysed by phospholipase C: RZS28_07010.
* 1-Acyl-sn-glycerol 3-phosphate => Phosphatidate. Phosphatidate + CoA <=> 1-Acyl-sn-glycerol 3-phosphate + Acyl-CoA (R02241, EC 2.3.1.51). Catalysed by 1-acyl-sn-glycerol-3-phosphate acyltransferase: RZS28_16255.
* sn-Glycerol 3-phosphate => 1-Acyl-sn-glycerol 3-phosphate. Acyl phosphate + sn-Glycerol 3-phosphate <=> 1-Acyl-sn-glycerol 3-phosphate + Orthophosphate (R12241, EC 2.3.1.275). Catalysed by acyl phosphate:glycerol-3-phosphate acyltransferase: plsY (RZS28_05290).
* Phosphatidylethanolamine => Ethanolamine phosphate + 1,2-Diacyl-sn-glycerol. Phosphatidylethanolamine + H2O <=> 1,2-Diacyl-sn-glycerol + Ethanolamine phosphate (R02052, EC 3.1.4.3). Catalysed by phospholipase C: RZS28_07010.
* Phosphatidylglycerol => 1,2-Diacyl-sn-glycerol + 1,2-Diacyl-sn-glycerol. Phosphatidylglycerol + H2O <=> 1,2-Diacyl-sn-glycerol + sn-Glycerol 3-phosphate (R02027, EC 3.1.4.3). Catalysed by phospholipase C: RZS28_07010.

Name of this pathway: Glycerophospholipid metabolism - Methylocapsa polymorpha
KEGG pathway mpol00564
Class: Metabolism > Lipid metabolism

## Modules complete in this genome
* Phosphatidylcholine (PC) biosynthesis, PE => PC (M00091)
* Phosphatidylethanolamine (PE) biosynthesis, PA => PS => PE (M00093)
